Pathway: Carbon fixation pathways in prokaryotes - Streptomyces fildesensis DSM 41987
KEGG pathway sfil00720
Organism: Streptomyces fildesensis DSM 41987 (Prokaryotes > Bacteria > Actinomycetota > Kitasatosporales)
Derived from the reference map by orthology, which does not show that the pathway is active here.
Only part of this genome's gene assignments is listed here.
Class: Metabolism > Energy metabolism

## Reactions
  (R)-Methylmalonyl-CoA <=> Succinyl-CoA (R00833, EC 5.4.99.2). Catalysed by methylmalonyl-CoA mutase: scpA (ACQFX6_04690).
  Succinate => Succinyl-CoA. ATP + Succinate + CoA <=> ADP + Orthophosphate + Succinyl-CoA (R00405, EC 6.2.1.5). Catalysed by succinyl-CoA synthetase alpha subunit: sucD (ACQFX6_24060); succinyl-CoA synthetase beta subunit: sucC (ACQFX6_24055).
